# RNA biosynthesis > RNA polymerase II-dependent transcription > transcription co-activation > MEDIATOR complex > tail module > component MED2/MED29/MED32

Organism: Dioscorea dumetorum
Source: MapMan bin assignment (PLAZA 5.0)

Genes assigned to this bin (4):
- DDU407G0275
- DDU002G0072
- DDU144G0001
- DDU335G0032

Identifier: 15.3.4.4.3.1
Parent bin: RNA biosynthesis > RNA polymerase II-dependent transcription > transcription co-activation > MEDIATOR complex > tail module
